# Atrx
Organism: Mus musculus (translated from human by orthology)
Evidence: text mining, prediction, high-throughput screens or automatic expansion of pathway diagrams; not curated as such by hand
Identifier: Q61687
Protein name: Chromatin remodeler ATRX

Text-mined or predicted regulation:
Cdk2 (Cyclin-dependent kinase 2) acts on Atrx [NetworKIN, Sparser; PMID 17570479, 32494624]
Mapk14 (Mitogen-activated protein kinase 14) acts on Atrx [NetworKIN; PMID 17570479]
Atrx (Chromatin remodeler ATRX) induces transcription of Atrx [ExTRI; PMID 22240898]
Transcription factors without a cited paper, each regulates transcription of Atrx: E2f1, Fos, Gata2, Mitf, Sox2, Spi1, Stat1 [PAZAR, DoRothEA confidence D]; Foxp1, Maff, Nfyb, Rfx5 [ReMap, DoRothEA confidence D]
Phosphorylation at Ser34 by Cdk2 [KEA; PMID 17570479]; Mapk14 [KEA; PMID 17570479]